MapMan bin: Nucleotide metabolism > pyrimidines > catabolism > dihydropyrimidine dehydrogenase (PYD1)
Species: Malus domestica
Database: MapMan bin assignment (PLAZA 5.0)
Identifier: 6.2.4.3
Parent bin: Nucleotide metabolism > pyrimidines > catabolism

Genes assigned to this bin (2):
- MD14G1239300
- MD06G1232500
